L-arabinose degradation via L-ribulose in Propionimicrobium lymphophilum ACS-093-V-SCH5

Class: Carbohydrate degradation. Proteins placed by automatic annotation (unreviewed entries).

Sub-pathway: D-xylulose 5-phosphate from L-arabinose (bacterial route)
Step 2 of 3: ribulokinase (EC 2.7.1.16). Genes: HMPREF9306_01881 (S2WI76)
  L-ribulose + ATP = L-ribulose 5-phosphate + ADP + H(+) [RHEA:22072]
